MapMan bin: Protein biosynthesis > mRNA quality control > NGD No-Go Decay > peptidyl-tRNA hydrolase (VMS1)
Species: Panicum hallii
Database: MapMan bin assignment (PLAZA 5.0)
Identifier: 17.3.3.3
Parent bin: Protein biosynthesis > mRNA quality control > NGD No-Go Decay

Genes assigned to this bin (1):
- Pahal.7G261800
